Organism: Rattus norvegicus (translated from human by orthology)

Regulation collected from pathway and interaction resources:
- Phosphorylation at Thr227 by Prkaca [PhosphoSite]

Target: Serpinf1
Identifier: Q80ZA3